MapMan bin: DNA damage response > homologous recombination repair (HR) > BRCC DNA-damage response complex > component BRCA2
Species: Amborella trichopoda
Database: MapMan bin assignment (PLAZA 5.0)
Identifier: 14.3.2.1
Parent bin: DNA damage response > homologous recombination repair (HR) > BRCC DNA-damage response complex

Genes assigned to this bin (1):
- ATR0594G137
